hydrogen sulfide biosynthesis II (mammalian) in Paragemmobacter aquarius
Subsystem of Gemmobacter-aquarius (paromita98/RECONSTRUCTION-OF-GENOME-SCALE-METABOLIC-MODEL), a genome-scale metabolic model of Paragemmobacter aquarius. It holds 4 reactions and 3 genes.

- H2O + L-Cysteine → H+ + Pyruvate + NH3 + H2S in the cytosol. L-Cysteine hydrogen-sulfide-lyase (deaminating; pyruvate-forming) (EC 4.4.1.1, 4.2.1.15), encoded by NZ_CP028918_1_2382662_2381643 or NZ_CP028918_1_3195587_3194559.
- Homocysteine ⇌ H+ + H2S + 2-Aminobut-2-enoate in the cytosol. L-homocysteine hydrogen-sulfide-lyase (EC 4.4.1.2), encoded by NZ_CP028918_1_2382797_2381646.
- H2O + 2-Aminobut-2-enoate → NH3 + 2-Oxobutyrate in the cytosol. 2-Aminobut-2-enoate aminohydrolase (spontaneous) (EC 4.4.1.2), encoded by NZ_CP028918_1_2382797_2381646 or NZ_CP028918_1_3195587_3194559.
- H2O + Homocysteine → H+ + NH3 + 2-Oxobutyrate + H2S in the cytosol. L-homocysteine hydrogen-sulfide-lyase (deaminating; 2-oxobutanoate-forming) (EC 4.4.1.2), encoded by NZ_CP028918_1_2382797_2381646.